L-histidine degradation into L-glutamate in Lanius ludovicianus

Class: Amino-acid degradation. Proteins placed by automatic annotation (unreviewed entries).

Sub-pathway: N-formimidoyl-L-glutamate from L-histidine
Step 2 of 3: urocanate hydratase (EC 4.2.1.49). Genes: Uroc1 (LANLUD_R09445, A0A7K5RMK3)
  4-imidazolone-5-propanoate = trans-urocanate + H2O [RHEA:13101]

Not placed at a step:
Other members. Genes: Ftcd (LANLUD_R08934, A0A7K5RQB4)
